A KEGG organism pathway
Organism: Candidatus Peribacter riflensis (Prokaryotes > Bacteria > Bacteria incertae sedis > Peribacter)
Derived from the reference map by orthology, which does not show that the pathway is active here.
Only part of this genome's gene assignments is listed here.

[Genes]
PeribacterA2_0075: NAD-dependent DNA ligase LigA [K01972; EC 6.5.1.2]
PeribacterA2_0991: DNA polymerase III subunit delta' [K02341; EC 2.7.7.7]

This pathway is Mismatch repair - Candidatus Peribacter riflensis.
KEGG pathway prf03430
Class: Genetic Information Processing > Replication and repair
